One subsystem of AGORA2 Clostridium sticklandii DSM 519, a genome-scale metabolic model of Clostridium sticklandii DSM 519, version 2.01: 143 reactions and 78 genes.

- 1,2-Diacyl-sn-glycerol (dioctadecanoyl, n-C18:0) [extracellular space] → 1,2-Diacyl-sn-glycerol (dioctadecanoyl, n-C18:0) [cytosol]. 1,2 diacylglycerol transport (extracellular to cytoplasm, n-C18:0), no gene assigned.
- 1,5-Diaminopentane [cytosol] → 1,5-Diaminopentane [extracellular space]. 1,5-Diaminopentane (cadaverine) export, no gene assigned.
- 2-methylbutyrate [extracellular space] + proton [extracellular space] ⇌ 2-methylbutyrate [cytosol] + proton [cytosol]. 2-methylbutyrate transport via proton symport, no gene assigned.
- 3-methyl-2-oxopentanoate [extracellular space] + proton [extracellular space] ⇌ 3-methyl-2-oxopentanoate [cytosol] + proton [cytosol]. 3-Methyl-2-oxopentanoate transport via proton symport reversible, no gene assigned.
- 5-Aminopentanoate [extracellular space] + proton [extracellular space] ⇌ 5-Aminopentanoate [cytosol] + proton [cytosol]. 5-Aminopentanoate transport via proton symport, no gene assigned.
- N-acetyl-D-glucosamine [extracellular space] + Phosphoenolpyruvate [cytosol] → N-acetyl-D-glucosamine 6-phosphate(2-) [cytosol] + Pyruvate [cytosol]. N-Acetyl-D-glucosamine transport via PEP:Pyr PTS (EC 2.7.1.69), encoded by unknown gene and g.1828.peg.873 and unknown genes.
- Acetate [extracellular space] ⇌ Acetate [cytosol]. acetate transporter, no gene assigned.
- L-alanyl-L-aspartate [extracellular space] + ATP [cytosol] + Water [cytosol] → ADP [cytosol] + L-alanyl-L-aspartate [cytosol] + proton [cytosol] + hydrogenphosphate [cytosol]. L-alanyl-L-aspartate transport via ABC system, encoded by (g.1828.peg.2343 or g.1828.peg.1522 or g.1828.peg.2200) or (g.1828.peg.1277 or g.1828.peg.2495) or (g.1828.peg.2370 or g.1828.peg.2270 or g.1828.peg.2468 or g.1828.peg.1930) or g.1828.peg.2506 or (g.1828.peg.2262 or g.1828.peg.1990 or g.1828.peg.1055).
- L-alanyl-L-glutamine [extracellular space] + ATP [cytosol] + Water [cytosol] → ADP [cytosol] + L-alanyl-L-glutamine [cytosol] + proton [cytosol] + hydrogenphosphate [cytosol]. L-alanyl-L-glutamine transport via ABC system, encoded by (g.1828.peg.2200 or g.1828.peg.1522 or g.1828.peg.2343) or (g.1828.peg.1277 or g.1828.peg.2495) or (g.1828.peg.2270 or g.1828.peg.2370 or g.1828.peg.1930 or g.1828.peg.2468) or g.1828.peg.2506 or (g.1828.peg.1055 or g.1828.peg.2262 or g.1828.peg.1990).
- L-alanyl-L-glutamate [extracellular space] + ATP [cytosol] + Water [cytosol] → ADP [cytosol] + L-alanyl-L-glutamate [cytosol] + proton [cytosol] + hydrogenphosphate [cytosol]. L-alanyl-L-glutamate transport via ABC system, encoded by (g.1828.peg.2200 or g.1828.peg.1522 or g.1828.peg.2343) or (g.1828.peg.2495 or g.1828.peg.1277) or (g.1828.peg.2270 or g.1828.peg.2370 or g.1828.peg.1930 or g.1828.peg.2468) or g.1828.peg.2506 or (g.1828.peg.1055 or g.1828.peg.2262 or g.1828.peg.1990).
- L-alanylglycine [extracellular space] + ATP [cytosol] + Water [cytosol] → ADP [cytosol] + L-alanylglycine [cytosol] + proton [cytosol] + hydrogenphosphate [cytosol]. L-alanylglycine transport via ABC system, encoded by (g.1828.peg.1522 or g.1828.peg.2343 or g.1828.peg.2200) or (g.1828.peg.2495 or g.1828.peg.1277) or (g.1828.peg.2270 or g.1828.peg.2370 or g.1828.peg.2468 or g.1828.peg.1930) or g.1828.peg.2506 or (g.1828.peg.1055 or g.1828.peg.1990 or g.1828.peg.2262).
- L-alanyl-L-histidine [extracellular space] + ATP [cytosol] + Water [cytosol] → ADP [cytosol] + L-alanyl-L-histidine [cytosol] + proton [cytosol] + hydrogenphosphate [cytosol]. L-alanyl-L-histidine transport via ABC system, encoded by (g.1828.peg.2343 or g.1828.peg.1522 or g.1828.peg.2200) or (g.1828.peg.2495 or g.1828.peg.1277) or (g.1828.peg.2468 or g.1828.peg.1930 or g.1828.peg.2370 or g.1828.peg.2270) or g.1828.peg.2506 or (g.1828.peg.1055 or g.1828.peg.1990 or g.1828.peg.2262).
- L-alanyl-L-leucine [extracellular space] + ATP [cytosol] + Water [cytosol] → ADP [cytosol] + L-alanyl-L-leucine [cytosol] + proton [cytosol] + hydrogenphosphate [cytosol]. L-alanyl-L-leucine transport via ABC system, encoded by (g.1828.peg.2343 or g.1828.peg.1522 or g.1828.peg.2200) or (g.1828.peg.2495 or g.1828.peg.1277) or (g.1828.peg.2370 or g.1828.peg.2270 or g.1828.peg.1930 or g.1828.peg.2468) or g.1828.peg.2506 or (g.1828.peg.1055 or g.1828.peg.2262 or g.1828.peg.1990).
- L-alanyl-L-threonine [extracellular space] + ATP [cytosol] + Water [cytosol] → ADP [cytosol] + L-alanyl-L-threonine [cytosol] + proton [cytosol] + hydrogenphosphate [cytosol]. L-alanyl-L-threonine transport via ABC system, encoded by (g.1828.peg.1522 or g.1828.peg.2343 or g.1828.peg.2200) or (g.1828.peg.2495 or g.1828.peg.1277) or (g.1828.peg.2270 or g.1828.peg.2370 or g.1828.peg.2468 or g.1828.peg.1930) or g.1828.peg.2506 or (g.1828.peg.2262 or g.1828.peg.1990 or g.1828.peg.1055).
- L-alanine [extracellular space] + proton [extracellular space] ⇌ L-alanine [cytosol] + proton [cytosol]. L-Alanine Reversible Transport via Proton Symport, no gene assigned.
- Arbutin [extracellular space] + Phosphoenolpyruvate [cytosol] → Arbutin 6-phosphate [cytosol] + Pyruvate [cytosol]. arbutin transport via PEP:Pyr PTS, encoded by unknown genes and g.1828.peg.873 and unknown genes.
- L-arabinose [extracellular space] + ATP [cytosol] + Water [cytosol] → ADP [cytosol] + L-arabinose [cytosol] + proton [cytosol] + hydrogenphosphate [cytosol]. L-arabinose transport via ABC system (EC 3.6.3.17), encoded by (g.1828.peg.981 and unknown gene and g.1828.peg.756) or g.1828.peg.431 or g.1828.peg.2147 or g.1828.peg.2054 or g.1828.peg.2275.
- L-arginine [extracellular space] + ATP [cytosol] + Water [cytosol] → ADP [cytosol] + L-arginine [cytosol] + proton [cytosol] + hydrogenphosphate [cytosol]. L-arginine transport via ABC system (EC 3.6.3.21), encoded by 499177.3.1594_30.peg.
- L-arginine [extracellular space] + Ornithine [cytosol] ⇌ L-arginine [cytosol] + Ornithine [extracellular space]. Y+Lat2 Utilized Transport, encoded by 499177.3.178.peg or 499177.3.958.peg.
- proton [extracellular space] + Ornithine [extracellular space] ⇌ proton [cytosol] + Ornithine [cytosol]. orntithine reversible transport in via proton symport, no gene assigned.
- L-arginine [extracellular space] + proton [extracellular space] → L-arginine [cytosol] + proton [cytosol]. L arginine transport in via proton symport, no gene assigned.
- Arsenobetaine [extracellular space] + proton [extracellular space] ⇌ Arsenobetaine [cytosol] + proton [cytosol]. arsenobetaine transport in via proton symport, encoded by g.1828.peg.660.
- L-asparagine [extracellular space] + proton [extracellular space] ⇌ L-asparagine [cytosol] + proton [cytosol]. L-asparagine reversible transport via proton symport, no gene assigned.
- Butyrate [extracellular space] + proton [extracellular space] ⇌ Butyrate [cytosol] + proton [cytosol]. Butyrate Transport via Proton Symport, Reversible, no gene assigned.
- calcium(2+) [extracellular space] + proton [cytosol] → calcium(2+) [cytosol] + proton [extracellular space]. Calcium transport via proton antiport, irreversible, no gene assigned.
- ATP [cytosol] + Cob(I)alamin [extracellular space] + Water [cytosol] → ADP [cytosol] + Cob(I)alamin [cytosol] + proton [cytosol] + hydrogenphosphate [cytosol]. Cob(1)alamin transport via ABC system (EC 3.6.3.33), encoded by g.1828.peg.382 and g.1828.peg.744 and unknown gene and g.1828.peg.257.
- ATP [cytosol] + Cob(II)alamin [extracellular space] + Water [cytosol] → ADP [cytosol] + Cob(II)alamin [cytosol] + proton [cytosol] + hydrogenphosphate [cytosol]. Cob(II)alamin transport via ABC system, encoded by g.1828.peg.257 and g.1828.peg.744 and g.1828.peg.382.
- ATP [cytosol] + Cadmium [cytosol] + Water [cytosol] → ADP [cytosol] + Cadmium [extracellular space] + proton [cytosol] + hydrogenphosphate [cytosol]. cadmium transport out via ABC system (EC 3.6.3.3, 3.6.3.46), encoded by g.1828.peg.1263 or g.1828.peg.2067.
- ATP [cytosol] + L-cysteinylglycine [extracellular space] + Water [cytosol] → ADP [cytosol] + L-cysteinylglycine [cytosol] + proton [cytosol] + hydrogenphosphate [cytosol]. L-cysteinylglycine transport via ABC system, encoded by (g.1828.peg.2200 or g.1828.peg.2343 or g.1828.peg.1522) or (g.1828.peg.2495 or g.1828.peg.1277) or (g.1828.peg.1930 or g.1828.peg.2468 or g.1828.peg.2270 or g.1828.peg.2370) or g.1828.peg.2506 or (g.1828.peg.1990 or g.1828.peg.2262 or g.1828.peg.1055).
- Methanethiol [cytosol] ⇌ Methanethiol [extracellular space]. methanethiol diffusion, no gene assigned.
- Carbon dioxide [extracellular space] ⇌ Carbon dioxide [cytosol]. CO2 Transporter via Diffusion, no gene assigned.
- Co2+ [cytosol] ⇌ Co2+ [extracellular space]. cobalt transport in/out via permease (no H+), encoded by g.1828.peg.2467.
- chromate [cytosol] + proton [extracellular space] ⇌ chromate [extracellular space] + proton [cytosol]. chromate transport out via proton antiport, encoded by g.1828.peg.2287 or g.1828.peg.2375.
- L-cysteine [extracellular space] + proton [extracellular space] ⇌ L-cysteine [cytosol] + proton [cytosol]. L-cysteine reversible transport via proton symport, no gene assigned.
- ATP [cytosol] + Gemcitabine [extracellular space] + Water [cytosol] → ADP [cytosol] + Gemcitabine [cytosol] + proton [cytosol] + hydrogenphosphate [cytosol]. Gemcitabine (2,2-difluorodeoxycytidine) Purine nucleoside ABC transporter, no gene assigned.
- 2,2-Difluorodeoxyuridine [cytosol] → 2,2-Difluorodeoxyuridine [extracellular space]. 2,2-Difluorodeoxyuridine export, no gene assigned.
- ATP [cytosol] + 2-deoxy-D-ribose [extracellular space] + Water [cytosol] → ADP [cytosol] + 2-deoxy-D-ribose [cytosol] + proton [cytosol] + hydrogenphosphate [cytosol]. Deoxyribose transport via ABC system, encoded by g.1828.peg.1594 and g.1828.peg.1801 and (g.1828.peg.2114 or g.1828.peg.1048 or g.1828.peg.2199) and (g.1828.peg.2184 or g.1828.peg.1039 or g.1828.peg.1995 or g.1828.peg.2401 or g.1828.peg.2101).
- Ethanolamine [extracellular space] + proton [extracellular space] → Ethanolamine [cytosol] + proton [cytosol]. Ethanolamine transport in via proton symport, encoded by g.1828.peg.1038.
- ATP [cytosol] + Fe2+ [extracellular space] + Water [cytosol] → ADP [cytosol] + Fe2+ [cytosol] + proton [cytosol] + hydrogenphosphate [cytosol]. iron (II) transport via ABC system, encoded by g.1828.peg.1992 or g.1828.peg.40.
- ATP [cytosol] + Fe3+ [extracellular space] + Water [cytosol] → ADP [cytosol] + Fe3+ [cytosol] + proton [cytosol] + hydrogenphosphate [cytosol]. iron (III) transport via ABC system (EC 3.6.3.30), no gene assigned.
- ATP [cytosol] + Folate [extracellular space] + Water [cytosol] → ADP [cytosol] + Folate [cytosol] + proton [cytosol] + hydrogenphosphate [cytosol]. Folate transport via ECF transporter, no gene assigned.
- Formate [extracellular space] ⇌ Formate [cytosol]. formate transport via diffusion, no gene assigned.
- D-Fructose [extracellular space] + Phosphoenolpyruvate [cytosol] → D-Fructose 1-phosphate [cytosol] + Pyruvate [cytosol]. D-fructose transport via PEP:Pyr PTS, encoded by unknown genes and g.1828.peg.873.
- galactitol [extracellular space] + Phosphoenolpyruvate [cytosol] → Galactitol 1-phosphate [cytosol] + Pyruvate [cytosol]. Galactitol transport via PEP:Pyr PTS, encoded by unknown genes and g.1828.peg.873.
- D-Glucosamine [extracellular space] + Phosphoenolpyruvate [cytosol] → D-Glucosamine 6-phosphate [cytosol] + Pyruvate [cytosol]. D-glucosamine transport via PEP:Pyr PTS, encoded by unknown gene and g.1828.peg.873.
- ATP [cytosol] + D-glucose [extracellular space] + Water [cytosol] → ADP [cytosol] + D-glucose [cytosol] + proton [cytosol] + hydrogenphosphate [cytosol]. D-glucose transport via ABC system (EC 3.6.3.17), encoded by (g.1828.peg.981 and unknown gene and g.1828.peg.756) or g.1828.peg.431.
- D-glucose [extracellular space] + Phosphoenolpyruvate [cytosol] → D-Glucose 6-phosphate [cytosol] + Pyruvate [cytosol]. D-glucose transport via PEP:Pyr PTS, encoded by unknown genes and g.1828.peg.873 and unknown genes.
- L-glutamate [extracellular space] + proton [extracellular space] ⇌ L-glutamate [cytosol] + proton [cytosol]. L-glutamate transport via proton symport, reversible, encoded by g.1828.peg.2237.
- ATP [cytosol] + Glycyl-L-asparagine [extracellular space] + Water [cytosol] → ADP [cytosol] + Glycyl-L-asparagine [cytosol] + proton [cytosol] + hydrogenphosphate [cytosol]. Glycyl-L-asparagine transport via ABC system, encoded by (g.1828.peg.2200 or g.1828.peg.1522 or g.1828.peg.2343) or (g.1828.peg.2495 or g.1828.peg.1277) or (g.1828.peg.2370 or g.1828.peg.2270 or g.1828.peg.2468 or g.1828.peg.1930) or g.1828.peg.2506 or (g.1828.peg.2262 or g.1828.peg.1990 or g.1828.peg.1055).
- ATP [cytosol] + Glycyl-L-aspartate [extracellular space] + Water [cytosol] → ADP [cytosol] + Glycyl-L-aspartate [cytosol] + proton [cytosol] + hydrogenphosphate [cytosol]. Glycyl-L-aspartate transport via ABC system, encoded by (g.1828.peg.2200 or g.1828.peg.1522 or g.1828.peg.2343) or (g.1828.peg.1277 or g.1828.peg.2495) or (g.1828.peg.2270 or g.1828.peg.2370 or g.1828.peg.1930 or g.1828.peg.2468) or g.1828.peg.2506 or (g.1828.peg.2262 or g.1828.peg.1990 or g.1828.peg.1055).
- glycine betaine [extracellular space] + proton [extracellular space] ⇌ glycine betaine [cytosol] + proton [cytosol]. Glycine betaine transport via proton symport, reversible, encoded by g.1828.peg.660.
- ATP [cytosol] + Glycerol 3-phosphate [extracellular space] + Water [cytosol] → ADP [cytosol] + Glycerol 3-phosphate [cytosol] + proton [cytosol] + hydrogenphosphate [cytosol]. sn-Glycerol 3-phosphate transport via ABC system (EC 3.6.3.20), encoded by g.1828.peg.2045.
- ATP [cytosol] + Gly-Cys [extracellular space] + Water [cytosol] → ADP [cytosol] + Gly-Cys [cytosol] + proton [cytosol] + hydrogenphosphate [cytosol]. Gly-Cys ABC transporter, encoded by (g.1828.peg.1522 or g.1828.peg.2343 or g.1828.peg.2200) or (g.1828.peg.1277 or g.1828.peg.2495) or (g.1828.peg.1930 or g.1828.peg.2468 or g.1828.peg.2370 or g.1828.peg.2270) or g.1828.peg.2506 or (g.1828.peg.1990 or g.1828.peg.2262 or g.1828.peg.1055).
- Glycerol [cytosol] ⇌ Glycerol [extracellular space]. Glycerol Transport via Channel, encoded by g.1828.peg.1366.
- ATP [cytosol] + Glycyl-L-glutamine [extracellular space] + Water [cytosol] → ADP [cytosol] + Glycyl-L-glutamine [cytosol] + proton [cytosol] + hydrogenphosphate [cytosol]. Glycyl-L-glutamine transport via ABC system, encoded by (g.1828.peg.1522 or g.1828.peg.2343 or g.1828.peg.2200) or (g.1828.peg.1277 or g.1828.peg.2495) or (g.1828.peg.2468 or g.1828.peg.1930 or g.1828.peg.2270 or g.1828.peg.2370) or g.1828.peg.2506 or (g.1828.peg.1990 or g.1828.peg.2262 or g.1828.peg.1055).
- ATP [cytosol] + Glycyl-L-glutamate [extracellular space] + Water [cytosol] → ADP [cytosol] + Glycyl-L-glutamate [cytosol] + proton [cytosol] + hydrogenphosphate [cytosol]. Glycyl-L-glutamate transport via ABC system, encoded by (g.1828.peg.2200 or g.1828.peg.2343 or g.1828.peg.1522) or (g.1828.peg.2495 or g.1828.peg.1277) or (g.1828.peg.2270 or g.1828.peg.2370 or g.1828.peg.2468 or g.1828.peg.1930) or g.1828.peg.2506 or (g.1828.peg.1990 or g.1828.peg.2262 or g.1828.peg.1055).
- Glycylleucine [extracellular space] + proton [extracellular space] → Glycylleucine [cytosol] + proton [cytosol]. Transport of Glycylleucine by the Apical Pept1 Amino Acid Transporters, encoded by (g.1828.peg.2200 or g.1828.peg.1522 or g.1828.peg.2343) or (g.1828.peg.1277 or g.1828.peg.2495) or (g.1828.peg.2270 or g.1828.peg.2370 or g.1828.peg.1930 or g.1828.peg.2468) or g.1828.peg.2506 or (g.1828.peg.1990 or g.1828.peg.2262 or g.1828.peg.1055).
- ATP [cytosol] + Glycyl-L-methionine [extracellular space] + Water [cytosol] → ADP [cytosol] + Glycyl-L-methionine [cytosol] + proton [cytosol] + hydrogenphosphate [cytosol]. Glycyl-L-methionine transport via ABC system, encoded by (g.1828.peg.2343 or g.1828.peg.1522 or g.1828.peg.2200) or (g.1828.peg.2495 or g.1828.peg.1277) or (g.1828.peg.2468 or g.1828.peg.1930 or g.1828.peg.2270 or g.1828.peg.2370) or g.1828.peg.2506 or (g.1828.peg.1055 or g.1828.peg.1990 or g.1828.peg.2262).
- ATP [cytosol] + Glycylphenylalanine [extracellular space] + Water [cytosol] → ADP [cytosol] + Glycylphenylalanine [cytosol] + proton [cytosol] + hydrogenphosphate [cytosol]. Glycyl-L-phenylalanine transport via ABC system, encoded by (g.1828.peg.2343 or g.1828.peg.1522 or g.1828.peg.2200) or (g.1828.peg.2495 or g.1828.peg.1277) or (g.1828.peg.1930 or g.1828.peg.2468 or g.1828.peg.2270 or g.1828.peg.2370) or g.1828.peg.2506 or (g.1828.peg.2262 or g.1828.peg.1990 or g.1828.peg.1055).
- ATP [cytosol] + Glycylproline [extracellular space] + Water [cytosol] → ADP [cytosol] + Glycylproline [cytosol] + proton [cytosol] + hydrogenphosphate [cytosol]. Glycyl-L-proline transport via ABC system, encoded by (g.1828.peg.1522 or g.1828.peg.2343 or g.1828.peg.2200) or (g.1828.peg.2495 or g.1828.peg.1277) or (g.1828.peg.2370 or g.1828.peg.2270 or g.1828.peg.1930 or g.1828.peg.2468) or g.1828.peg.2506 or (g.1828.peg.2262 or g.1828.peg.1990 or g.1828.peg.1055).
- ATP [cytosol] + Glycyl-L-tyrosine [extracellular space] + Water [cytosol] → ADP [cytosol] + Glycyl-L-tyrosine [cytosol] + proton [cytosol] + hydrogenphosphate [cytosol]. Glycyl-L-tyrosine transport via ABC system, encoded by (g.1828.peg.2200 or g.1828.peg.1522 or g.1828.peg.2343) or (g.1828.peg.2495 or g.1828.peg.1277) or (g.1828.peg.2468 or g.1828.peg.1930 or g.1828.peg.2370 or g.1828.peg.2270) or g.1828.peg.2506 or (g.1828.peg.2262 or g.1828.peg.1990 or g.1828.peg.1055).
- Glycine [extracellular space] + proton [extracellular space] ⇌ Glycine [cytosol] + proton [cytosol]. Glycine Reversible Transport via Proton Symport, no gene assigned.
- Guanine [extracellular space] + proton [extracellular space] → Guanine [cytosol] + proton [cytosol]. guanine transport in via proton symport, no gene assigned.
- Water [extracellular space] ⇌ Water [cytosol]. H2O Transport via Diffusion, no gene assigned.
- Hydrogen sulfide [extracellular space] ⇌ Hydrogen sulfide [cytosol]. h2s transport (diffusion), no gene assigned.
- Hydrogen [cytosol] ⇌ Hydrogen [extracellular space]. hydrogen transport, no gene assigned.
- ATP [cytosol] + Water [cytosol] + Protoheme [extracellular space] → ADP [cytosol] + proton [cytosol] + Protoheme [cytosol] + hydrogenphosphate [cytosol]. Heme transport via ABC system (EC 3.6.3.41), no gene assigned.
- ATP [cytosol] + Water [cytosol] + Hg2+ [cytosol] → ADP [cytosol] + proton [cytosol] + Hg2+ [extracellular space] + hydrogenphosphate [cytosol]. Mercury (Hg+2) ABC transporter, encoded by g.1828.peg.2067 or g.1828.peg.1263.
- proton [extracellular space] + L-histidine [extracellular space] ⇌ proton [cytosol] + L-histidine [cytosol]. L-histidine reversible transport via proton symport, no gene assigned.
- 4-hydroxyphenylacetate [extracellular space] + proton [extracellular space] ⇌ 4-hydroxyphenylacetate [cytosol] + proton [cytosol]. hydroxyphenylacetate transport in via proton symporter, no gene assigned.
- Hypoxanthine [extracellular space] ⇌ Hypoxanthine [cytosol]. Hypoxanthine Transport, encoded by g.1828.peg.1593.
- ATP [cytosol] + Water [cytosol] + L-isoleucine [extracellular space] → ADP [cytosol] + proton [cytosol] + L-isoleucine [cytosol] + hydrogenphosphate [cytosol]. L-isoleucine transport via ABC system, encoded by 499177.3.2187_24.peg or 499177.3.2188_25.peg or 499177.3.2189_26.peg or 499177.3.2190_23.peg or 499177.3.2191_22.peg.
- proton [extracellular space] + L-isoleucine [extracellular space] ⇌ proton [cytosol] + L-isoleucine [cytosol]. L-isoleucine reversible transport via proton symport, no gene assigned.
- proton [extracellular space] + indole-3-acetate [extracellular space] ⇌ proton [cytosol] + indole-3-acetate [cytosol]. Indole-3-acetate transport in via proton symport reversible, no gene assigned.
- proton [extracellular space] + Indole-3-propionate [extracellular space] ⇌ proton [cytosol] + Indole-3-propionate [cytosol]. Indole-3-propionate transport via proton symport reversible, no gene assigned.
- proton [extracellular space] + Indole [extracellular space] ⇌ proton [cytosol] + Indole [cytosol]. Indole transport via proton symport, reversible, no gene assigned.
- proton + Indolepyruvate ⇌ Carbon dioxide + indol-3-ylacetaldehyde in the cytosol. Indole-3-pyruvate decarboxylase (EC 4.1.1.43, 4.1.1.74), no gene assigned.
- proton [extracellular space] + Isobutyrate, 2-Methylpropanoate [extracellular space] ⇌ proton [cytosol] + Isobutyrate, 2-Methylpropanoate [cytosol]. Isobutyrate transport via proton symport, no gene assigned.
- proton [extracellular space] + Isocaproate [extracellular space] ⇌ proton [cytosol] + Isocaproate [cytosol]. Isocaproate transport via proton symport, no gene assigned.
- proton [extracellular space] + Isovalerate, 3-Methylbutanoate [extracellular space] ⇌ proton [cytosol] + Isovalerate, 3-Methylbutanoate [cytosol]. Isovalerate transport via proton symport, no gene assigned.
- ATP [cytosol] + Water [cytosol] + L-leucine [extracellular space] → ADP [cytosol] + proton [cytosol] + L-leucine [cytosol] + hydrogenphosphate [cytosol]. L-leucine transport via ABC system, encoded by 499177.3.2187_24.peg or 499177.3.2188_25.peg or 499177.3.2189_26.peg or 499177.3.2190_23.peg or 499177.3.2191_22.peg.
- proton [extracellular space] + L-leucine [extracellular space] ⇌ proton [cytosol] + L-leucine [cytosol]. L-leucine reversible transport via proton symport, no gene assigned.
- proton [extracellular space] + L-lysine [extracellular space] ⇌ proton [cytosol] + L-lysine [cytosol]. L-lysine reversible transport via proton symport, no gene assigned.
- ATP [cytosol] + Water [cytosol] + Maltose [extracellular space] → ADP [cytosol] + proton [cytosol] + Maltose [cytosol] + hydrogenphosphate [cytosol]. maltose transport via ABC system (EC 3.6.3.19), encoded by (unknown gene and g.1828.peg.756 and g.1828.peg.981) or g.1828.peg.431.
- Maltose [extracellular space] + Phosphoenolpyruvate [cytosol] → Maltose 6-phosphate [cytosol] + Pyruvate [cytosol]. maltose transport via PEP:Pyr PTS, encoded by unknown genes and g.1828.peg.873.
- D-Mannose [extracellular space] + Phosphoenolpyruvate [cytosol] → D-Mannose 6-phosphate [cytosol] + Pyruvate [cytosol]. D-mannose transport via PEP:Pyr PTS, encoded by unknown genes and g.1828.peg.873 and unknown gene.
- ATP [cytosol] + Water [cytosol] + L-methionyl-L-alanine [extracellular space] → ADP [cytosol] + proton [cytosol] + L-methionyl-L-alanine [cytosol] + hydrogenphosphate [cytosol]. L-methionyl-L-alanine transport via ABC system, encoded by (g.1828.peg.2200 or g.1828.peg.1522 or g.1828.peg.2343) or (g.1828.peg.2495 or g.1828.peg.1277) or (g.1828.peg.2370 or g.1828.peg.2270 or g.1828.peg.1930 or g.1828.peg.2468) or g.1828.peg.2506 or (g.1828.peg.1990 or g.1828.peg.2262 or g.1828.peg.1055).
- ATP [cytosol] + Water [cytosol] + D-Methionine [extracellular space] → ADP [cytosol] + proton [cytosol] + D-Methionine [cytosol] + hydrogenphosphate [cytosol]. D-methionine transport via ABC system, encoded by unknown gene and (g.1828.peg.2410 or g.1828.peg.29) and (g.1828.peg.2485 or g.1828.peg.383).
- ATP [cytosol] + Water [cytosol] + L-Methionine Sulfoxide [extracellular space] → ADP [cytosol] + proton [cytosol] + L-Methionine Sulfoxide [cytosol] + hydrogenphosphate [cytosol]. L-methionine S-oxide transport via ABC system, encoded by unknown gene and (g.1828.peg.2485 or g.1828.peg.383) and (g.1828.peg.2410 or g.1828.peg.29).
- ATP [cytosol] + Water [cytosol] + L-methionine-R-sulfoxide [extracellular space] → ADP [cytosol] + proton [cytosol] + L-methionine-R-sulfoxide [cytosol] + hydrogenphosphate [cytosol]. L-methionine R-oxide transport via ABC system, encoded by unknown gene and (g.1828.peg.2485 or g.1828.peg.383) and (g.1828.peg.2410 or g.1828.peg.29).
- proton [extracellular space] + L-methionine [extracellular space] ⇌ proton [cytosol] + L-methionine [cytosol]. L-methionine reversible transport via proton symport, no gene assigned.
- Menaquinone 7 [extracellular space] → Menaquinone 7 [cytosol]. Menaquinone secretion (menaquinone 7), no gene assigned.
- D-Mannitol [extracellular space] + Phosphoenolpyruvate [cytosol] → D-Mannitol 1-phosphate [cytosol] + Pyruvate [cytosol]. mannitol transport via PEP:Pyr PTS, encoded by g.1828.peg.873 and unknown genes.
- proton [extracellular space] + Mn2+ [extracellular space] → proton [cytosol] + Mn2+ [cytosol]. manganese transport in via proton symport, no gene assigned.
- proton [cytosol] + Nicotinate [cytosol] ⇌ proton [extracellular space] + Nicotinate [extracellular space]. Nicotinic acid transport by proton symport reversible, no gene assigned.
- proton [extracellular space] + Sodium [cytosol] ⇌ proton [cytosol] + Sodium [extracellular space]. Sodium Proton Antiporter (H:Na Is 1:1), encoded by g.1828.peg.1566 and unknown gene.
- Ammonium [extracellular space] ⇌ Ammonium [cytosol]. Transport of Ammonium ion (EC 3.2.1.18), no gene assigned.
- O2 [extracellular space] ⇌ O2 [cytosol]. O2 Transport (Diffusion), no gene assigned.
- proton [extracellular space] + phenylacetate [extracellular space] ⇌ proton [cytosol] + phenylacetate [cytosol]. phenylacetate transport in via proton symporter, no gene assigned.
- ATP [cytosol] + Water [cytosol] + Lead [cytosol] → ADP [cytosol] + proton [cytosol] + Lead [extracellular space] + hydrogenphosphate [cytosol]. Lead (Pb+2) ABC transporter, encoded by g.1828.peg.2067 or g.1828.peg.1263.
- proton [extracellular space] + p-Cresol [extracellular space] ⇌ proton [cytosol] + p-Cresol [cytosol]. p-cresol transport via proton symport, no gene assigned.
- proton [extracellular space] + L-phenylalanine [extracellular space] ⇌ proton [cytosol] + L-phenylalanine [cytosol]. L-phenylalanine reversible transport via proton symport, no gene assigned.
- proton [extracellular space] + keto-phenylpyruvate [extracellular space] ⇌ proton [cytosol] + keto-phenylpyruvate [cytosol]. Phenylpyruvate transport in via proton symport reversible, no gene assigned.
- ATP [cytosol] + Water [cytosol] + hydrogenphosphate [extracellular space] → ADP [cytosol] + proton [cytosol] + 2 hydrogenphosphate [cytosol]. phosphate transport via ABC system (EC 3.6.3.27), encoded by g.1828.peg.2266 and g.1828.peg.2176 and g.1828.peg.2344 and g.1828.peg.2210.
- 3 Sodium [extracellular space] + hydrogenphosphate [extracellular space] → 3 Sodium [cytosol] + hydrogenphosphate [cytosol]. PIt7ir, encoded by g.1828.peg.2289.
- proton [cytosol] + Propionate [cytosol] ⇌ proton [extracellular space] + Propionate [extracellular space]. Propionate transport via proton symport reversible, no gene assigned.
- proton [extracellular space] + Phenylpropanoate [extracellular space] ⇌ proton [cytosol] + Phenylpropanoate [cytosol]. 3-phenylpropionate transport via proton symport, reversible, no gene assigned.
- proton [extracellular space] + L-proline [extracellular space] ⇌ proton [cytosol] + L-proline [cytosol]. L-Proline Reversible Transport via Proton Symport, no gene assigned.
- ATP [cytosol] + Water [cytosol] + Pyridoxamine [extracellular space] → ADP [cytosol] + proton [cytosol] + hydrogenphosphate [cytosol] + Pyridoxamine [cytosol]. Pyridoxamine transport via ECF transporter, no gene assigned.
- ATP [cytosol] + Water [cytosol] + Pyridoxine [extracellular space] → ADP [cytosol] + proton [cytosol] + hydrogenphosphate [cytosol] + Pyridoxine [cytosol]. Pyridoxine transport via ECF transporter, encoded by 499177.3.1795_18.peg.
- ATP [cytosol] + Water [cytosol] + Pyridoxal [extracellular space] → ADP [cytosol] + proton [cytosol] + hydrogenphosphate [cytosol] + Pyridoxal [cytosol]. Pyridoxal transport via ECF transporter, no gene assigned.
- proton [extracellular space] + Riboflavin [extracellular space] ⇌ proton [cytosol] + Riboflavin [cytosol]. riboflavin transport in via proton symport reversible, encoded by g.1828.peg.1467.
- Phosphoenolpyruvate [cytosol] + Salicin [extracellular space] → Pyruvate [cytosol] + Salicin 6-phosphate [cytosol]. salicin transport via PEP:Pyr PTS, encoded by g.1828.peg.873 and unknown genes.
- Phosphoenolpyruvate [cytosol] + D-glucitol [extracellular space] → Pyruvate [cytosol] + D-Sorbitol 6-phosphate [cytosol]. D sorbitol transport via PEPPyr PTS, encoded by g.1828.peg.873 and unknown genes.
- proton [extracellular space] + L-serine [extracellular space] ⇌ proton [cytosol] + L-serine [cytosol]. L-serine reversible transport via proton symport, no gene assigned.
- ATP [cytosol] + Water [cytosol] + Siroheme [extracellular space] → ADP [cytosol] + proton [cytosol] + hydrogenphosphate [cytosol] + Siroheme [cytosol]. Siroheme transport via ABC system, no gene assigned.
- proton [extracellular space] + sulfate [extracellular space] ⇌ proton [cytosol] + sulfate [cytosol]. sulfate transport in via proton symport, encoded by g.1828.peg.1875.
- proton [extracellular space] + Succinate [extracellular space] ⇌ proton [cytosol] + Succinate [cytosol]. succinate transport via proton symport, no gene assigned.
- Phosphoenolpyruvate [cytosol] + Sucrose [extracellular space] → Pyruvate [cytosol] + Sucrose 6-phosphate [cytosol]. sucrose transport via PEP:Pyr PTS (EC 2.7.1.69), encoded by g.1828.peg.873 and unknown genes.
- ATP [cytosol] + Water [cytosol] + Taurine [extracellular space] → ADP [cytosol] + proton [cytosol] + hydrogenphosphate [cytosol] + Taurine [cytosol]. taurine transport via ABC system (EC 3.6.3.36), encoded by g.1828.peg.1592 or g.1828.peg.900.
- ATP [cytosol] + Water [cytosol] + Thiamin [extracellular space] → ADP [cytosol] + proton [cytosol] + hydrogenphosphate [cytosol] + Thiamin [cytosol]. thiamine transport via ABC system, encoded by 499177.3.71_24.peg or 499177.3.72_23.peg.
- proton [extracellular space] + L-threonine [extracellular space] ⇌ proton [cytosol] + L-threonine [cytosol]. L-threonine reversible transport via proton symport, no gene assigned.
- proton [extracellular space] + trimethylamine [extracellular space] ⇌ proton [cytosol] + trimethylamine [cytosol]. Trimethylamine transport via proton symport, reversible, no gene assigned.
- Phosphoenolpyruvate [cytosol] + Trehalose [extracellular space] → Pyruvate [cytosol] + alpha,alpha-Trehalose 6-phosphate [cytosol]. trehalose transport via PEP:Pyr PTS (EC 2.7.1.69), encoded by unknown genes and g.1828.peg.873 and unknown gene.
- proton [extracellular space] + L-tryptophan [extracellular space] ⇌ proton [cytosol] + L-tryptophan [cytosol]. L-tryptophan reversible transport via proton symport, no gene assigned.
- proton [extracellular space] + L-tyrosine [extracellular space] ⇌ proton [cytosol] + L-tyrosine [cytosol]. L-tyrosine reversible transport via proton symport, no gene assigned.
- proton [extracellular space] + uracil [extracellular space] ⇌ proton [cytosol] + uracil [cytosol]. uracil transport in via proton symport reversible, encoded by g.1828.peg.581.
- ATP [cytosol] + Water [cytosol] + L-valine [extracellular space] → ADP [cytosol] + proton [cytosol] + hydrogenphosphate [cytosol] + L-valine [cytosol]. L-valine transport via ABC system, encoded by 499177.3.2187_24.peg or 499177.3.2188_25.peg or 499177.3.2189_26.peg or 499177.3.2190_23.peg or 499177.3.2191_22.peg.
- proton [extracellular space] + L-valine [extracellular space] ⇌ proton [cytosol] + L-valine [cytosol]. L-valine reversible transport via proton symport, no gene assigned.
- ATP [cytosol] + Water [cytosol] + aldehydo-D-xylose [extracellular space] → ADP [cytosol] + proton [cytosol] + hydrogenphosphate [cytosol] + aldehydo-D-xylose [cytosol]. D-xylose transport via ABC system, encoded by g.1828.peg.2520 and unknown genes.
- ATP [cytosol] + Water [cytosol] + Zinc [extracellular space] → ADP [cytosol] + proton [cytosol] + hydrogenphosphate [cytosol] + Zinc [cytosol]. zinc transport via ABC system (EC 3.6.3.5), encoded by g.1828.peg.2049 and g.1828.peg.668 and g.1828.peg.2043.
- L-glutamate [extracellular space] + Sodium [extracellular space] → L-glutamate [cytosol] + Sodium [cytosol]. Major Facilitator (Mfs) Tcdb:2.A.18.6.3, encoded by g.1828.peg.2237.
- Chloride [extracellular space] ⇌ Chloride [cytosol]. Major Facilitator(MFS) TCDB:2.A.1.14.6, no gene assigned.
- ATP [cytosol] + Cu2+ [extracellular space] + Water [cytosol] → ADP [cytosol] + Cu2+ [cytosol] + proton [cytosol] + hydrogenphosphate [cytosol]. Copper transport via ABC system (EC 3.6.3.4), encoded by g.1828.peg.2067 or g.1828.peg.1263.
- ATP [cytosol] + Cu2+ [cytosol] + Water [cytosol] → ADP [cytosol] + Cu2+ [extracellular space] + proton [cytosol] + hydrogenphosphate [cytosol]. Copper export via ATPase (EC 3.6.3, 3.6.3.4), encoded by g.1828.peg.2067 or g.1828.peg.1263.
- potassium [extracellular space] ⇌ potassium [cytosol]. potassium transport via uniport reversible (facilitated diffusion), no gene assigned.
- proton [extracellular space] + potassium [cytosol] → proton [cytosol] + potassium [extracellular space]. potassium proton antiporter irreversible, encoded by g.1828.peg.120 or g.1828.peg.807.
- ATP [cytosol] + Water [cytosol] + magnesium [extracellular space] → ADP [cytosol] + proton [cytosol] + magnesium [cytosol] + hydrogenphosphate [cytosol]. magnesium transport via ABC system (EC 3.6.3.2), no gene assigned.
- magnesium [cytosol] ⇌ magnesium [extracellular space]. magnesium transport in/out via permease (no H+), encoded by g.1828.peg.2467.
- proton [extracellular space] + Putrescine [extracellular space] ⇌ proton [cytosol] + Putrescine [cytosol]. putrescine transport in via proton symport, no gene assigned.
- Putrescine [cytosol] → Putrescine [extracellular space]. putrescine excretion (cytosol to extracellular), no gene assigned.
- ATP [cytosol] + Water [cytosol] + D-ribose [cytosol] → ADP [cytosol] + proton [cytosol] + hydrogenphosphate [cytosol] + D-ribose [extracellular space]. D-ribose transport out via ABC system, encoded by g.1828.peg.1594 and g.1828.peg.1801 and (g.1828.peg.2199 or g.1828.peg.1048 or g.1828.peg.2114) and (g.1828.peg.1039 or g.1828.peg.1995 or g.1828.peg.2401 or g.1828.peg.2101 or g.1828.peg.2184).
- ATP [cytosol] + Water [cytosol] + D-ribose [extracellular space] → ADP [cytosol] + proton [cytosol] + hydrogenphosphate [cytosol] + D-ribose [cytosol]. D-ribose transport via ABC system (EC 3.6.3.17), encoded by (g.1828.peg.2184 or g.1828.peg.2401 or g.1828.peg.1995 or g.1828.peg.1039 or g.1828.peg.2101) and g.1828.peg.1801 and (g.1828.peg.2114 or g.1828.peg.1048 or g.1828.peg.2199) and g.1828.peg.1594.

Subsystem: Transport, extracellular